A KEGG organism pathway
Organism: Leptospira gorisiae (Prokaryotes > Bacteria > Spirochaetota > Leptospira)
Derived from the reference map by orthology, which does not show that the pathway is active here.
Only part of this genome's gene assignments is listed here.

## Reactions
* L-Tyrosine <=> 3-(4-Hydroxyphenyl)pyruvate. L-Tyrosine + 2-Oxoglutarate <=> 3-(4-Hydroxyphenyl)pyruvate + L-Glutamate (R00734, EC 2.6.1.1, 2.6.1.9). Catalysed by aspartate aminotransferase: AB3N59_08835; histidinol-phosphate aminotransferase: hisC (AB3N59_06200).
* 3,4-Dihydroxyphenylethyleneglycol <=> 3,4-Dihydroxymandelaldehyde. 3,4-Dihydroxyphenylethyleneglycol + NAD+ <=> 3,4-Dihydroxymandelaldehyde + NADH + H+ (R04880, EC 1.1.1.1). Catalysed by alcohol dehydrogenase, propanol-preferring: AB3N59_14540.

This pathway is Tyrosine metabolism - Leptospira gorisiae.
KEGG pathway lgor00350
Class: Metabolism > Amino acid metabolism
